Thiamine diphosphate biosynthesis in Allopontixanthobacter confluentis

Class: Cofactor biosynthesis. Proteins placed by automatic annotation (unreviewed entries).

Sub-pathway: thiamine phosphate from 4-amino-2-methyl-5-diphosphomethylpyrimidine and 4-methyl-5-(2-phosphoethyl)-thiazole
Step 1 of 1: thiamine phosphate synthase (EC 2.5.1.3). Genes: thiE (GRI44_04125, A0A6L7GFC2)
  2-(2-carboxy-4-methylthiazol-5-yl)ethyl phosphate + 4-amino-2-methyl-5-(diphosphooxymethyl)pyrimidine + 2 H(+) = thiamine phosphate + CO2 + diphosphate [RHEA:47848]
  4-methyl-5-(2-phosphooxyethyl)-thiazole + 4-amino-2-methyl-5-(diphosphooxymethyl)pyrimidine + H(+) = thiamine phosphate + diphosphate [RHEA:22328]
  2-[(2R,5Z)-2-carboxy-4-methylthiazol-5(2H)-ylidene]ethyl phosphate + 4-amino-2-methyl-5-(diphosphooxymethyl)pyrimidine + 2 H(+) = thiamine phosphate + CO2 + diphosphate [RHEA:47844]

Sub-pathway: thiamine diphosphate from thiamine phosphate
Step 1 of 1: thiamine-phosphate kinase (EC 2.7.4.16). Genes: thiL (GRI44_02800, A0A6L7GC98)
  thiamine phosphate + ATP = thiamine diphosphate + ADP [RHEA:15913]

Not placed at a step:
Member: phosphomethylpyrimidine synthase (EC 4.1.99.17). Genes: thiC (GRI44_08915, A0A6L7GHV2)
  5-amino-1-(5-phospho-beta-D-ribosyl)imidazole + S-adenosyl-L-methionine = 4-amino-2-methyl-5-(phosphooxymethyl)pyrimidine + CO + 5'-deoxyadenosine + formate + L-methionine + 3 H(+) [RHEA:24840]
Member: thiazole synthase (EC 2.8.1.10). Genes: thiS (GRI44_10900, A0A6L7GH63)
  [ThiS sulfur-carrier protein]-C-terminal-Gly-aminoethanethioate + 2-iminoacetate + 1-deoxy-D-xylulose 5-phosphate = [ThiS sulfur-carrier protein]-C-terminal Gly-Gly + 2-[(2R,5Z)-2-carboxy-4-methylthiazol-5(2H)-ylidene]ethyl phosphate + 2 H2O + H(+) [RHEA:26297]
Other members. Genes: thiD (GRI44_12680, A0A6L7GJ42)
